A KEGG organism pathway
Organism: Vagococcus teuberi (Prokaryotes > Bacteria > Bacilli > Vagococcus)
Genes are placed on KEGG's reference pathway by orthology. The organism may not use every step.

Genes:
BHY08_08665: preprotein translocase subunit SecE [K03073]
BHY08_04225: preprotein translocase subunit SecG [K03075]
BHY08_10140: preprotein translocase subunit SecY [K03076]
BHY08_00965: preprotein translocase subunit YajC [K03210]
BHY08_08915: preprotein translocase subunit YajC [K03210]
BHY08_04335: hypothetical protein [K03217]
BHY08_04340: hypothetical protein [K03217]
BHY08_10550: hypothetical protein [K03217]
BHY08_06550: preprotein translocase subunit SecA [K03070; EC 7.4.2.8]
BHY08_01300: signal recognition particle-docking protein FtsY [K03110]
BHY08_06510: signal recognition particle protein [K03106; EC 3.6.5.4]

This pathway is Bacterial secretion system - Vagococcus teuberi.
KEGG pathway vte03070
Class: Environmental Information Processing > Membrane transport
